Pathway: Propanoate metabolism - Bradyrhizobium genosp. P
KEGG pathway bgep00640
Organism: Bradyrhizobium genosp. P (Prokaryotes > Bacteria > Alphaproteobacteria > Bradyrhizobium)
The steps and any description are KEGG's general ones. This genome's genes are matched to them by orthology.
Class: Metabolism > Carbohydrate metabolism

## Propanoyl-CoA metabolism, propanoyl-CoA => succinyl-CoA (module M00741, complete in this genome)
(1) Propanoyl-CoA => (S)-Methylmalonyl-CoA. ATP + Propanoyl-CoA + HCO3- <=> ADP + Orthophosphate + (S)-Methylmalonyl-CoA (R01859, EC 6.4.1.3). Catalysed by propionyl-CoA carboxylase alpha subunit: ACP2YO_21310; propionyl-CoA carboxylase beta subunit: ACP2YO_19505.
(2) (S)-Methylmalonyl-CoA <=> (R)-Methylmalonyl-CoA. (R)-Methylmalonyl-CoA <=> (S)-Methylmalonyl-CoA (R02765, EC 5.1.99.1). Catalysed by methylmalonyl-CoA/ethylmalonyl-CoA epimerase: mce (ACP2YO_22975).
(3) (R)-Methylmalonyl-CoA <=> Succinyl-CoA (R00833, EC 5.4.99.2). Catalysed by methylmalonyl-CoA mutase: ACP2YO_31255, scpA (ACP2YO_31265).

## Dimethylsulfoniopropionate (DMSP) degradation, cleavage pathway, DMSP => acetyl-CoA (module M00991, partly present)
(1) S,S-Dimethyl-beta-propiothetin => Dimethyl sulfide + 3-Hydroxypropanoate. S,S-Dimethyl-beta-propiothetin + H2O <=> Dimethyl sulfide + 3-Hydroxypropanoate (R13452). Catalysed by DMSP lyase: ACP2YO_42300.
(2) 3-Hydroxypropanoate => 3-Oxopropanoate. Reaction R13457. No gene is listed for this step.
(3) 3-Oxopropanoate => Acetyl-CoA. 3-Oxopropanoate + CoA + NAD+ <=> Acetyl-CoA + CO2 + NADH + H+ (R00705, EC 1.2.1.18, 1.2.1.27). Catalysed by malonate-semialdehyde dehydrogenase (acetylating) / methylmalonate-semialdehyde dehydrogenase: ACP2YO_27675. Alternatively: 3-Oxopropanoate + CoA + NADP+ <=> Acetyl-CoA + CO2 + NADPH + H+ (R00706, EC 1.2.1.18). Catalysed by malonate-semialdehyde dehydrogenase (acetylating) / methylmalonate-semialdehyde dehydrogenase: ACP2YO_27675.

## Further reactions
Propenoyl-CoA <=> 3-Hydroxypropionyl-CoA. 3-Hydroxypropionyl-CoA <=> Propenoyl-CoA + H2O (R03045, EC 4.2.1.17). Catalysed by enoyl-CoA hydratase: ACP2YO_28705, ACP2YO_31335; 3-hydroxyacyl-CoA dehydrogenase / enoyl-CoA hydratase / 3-hydroxybutyryl-CoA epimerase: ACP2YO_10705, ACP2YO_45220.
Oxaloacetate + Propanoyl-CoA <=> 2-Methylcitrate. 2-Methylcitrate + CoA <=> Propanoyl-CoA + Oxaloacetate + H2O (R00931, EC 2.3.3.5). Catalysed by 2-methylcitrate synthase: prpC (ACP2YO_37550).
2-Methylcitrate => (Z)-But-2-ene-1,2,3-tricarboxylate. 2-Methylcitrate <=> (Z)-But-2-ene-1,2,3-tricarboxylate + H2O (R04424, EC 4.2.1.79). Catalysed by 2-methylcitrate dehydratase: ACP2YO_37555.
(Z)-But-2-ene-1,2,3-tricarboxylate <=> (2S,3R)-3-Hydroxybutane-1,2,3-tricarboxylate. (2S,3R)-3-Hydroxybutane-1,2,3-tricarboxylate <=> (Z)-But-2-ene-1,2,3-tricarboxylate + H2O (R04425, EC 4.2.1.99). Catalysed by aconitate hydratase A / 2-methylisocitrate dehydratase: acnA (ACP2YO_02265).
(2S,3R)-3-Hydroxybutane-1,2,3-tricarboxylate <=> Succinate. (2S,3R)-3-Hydroxybutane-1,2,3-tricarboxylate <=> Pyruvate + Succinate (R00409, EC 4.1.3.30). Catalysed by isocitrate/methylisocitrate lyase: ACP2YO_10870; methylisocitrate lyase: prpB (ACP2YO_37545).
Propanoyl-CoA <=> Propionyladenylate. Propionyladenylate + CoA <=> AMP + Propanoyl-CoA (R00926, EC 6.2.1.1, 6.2.1.17). Catalysed by acetyl-CoA synthetase: acs (ACP2YO_01490), ACP2YO_06705, ACP2YO_27655; propionyl-CoA synthetase: ACP2YO_05835.
Propionyladenylate <=> Propanoate. ATP + Propanoate <=> Diphosphate + Propionyladenylate (R01354, EC 6.2.1.1, 6.2.1.17). Catalysed by acetyl-CoA synthetase: acs, ACP2YO_06705, ACP2YO_27655; propionyl-CoA synthetase: ACP2YO_05835.
Propanoate <=> Propanoyl-CoA. ATP + Propanoate + CoA <=> ADP + Orthophosphate + Propanoyl-CoA (R00920, EC 6.2.1.13). Catalysed by acetate---CoA ligase (ADP-forming): ACP2YO_07505.
Enzyme N6-(dihydrolipoyl)lysine => Enzyme N6-(lipoyl)lysine. Enzyme N6-(dihydrolipoyl)lysine + NAD+ <=> Enzyme N6-(lipoyl)lysine + NADH + H+ (R07618, EC 1.8.1.4). Catalysed by dihydrolipoyl dehydrogenase: lpdA (ACP2YO_02350), lpdA (ACP2YO_23575).
Propenoyl-CoA => Propanoyl-CoA. Propanoyl-CoA + NADP+ <=> Propenoyl-CoA + NADPH + H+ (R00919, EC 1.3.1.-). Catalysed by acrylyl-CoA reductase (NADPH): ACP2YO_11225.
3-Oxopropanoate <=> beta-Alanine. L-Alanine + 3-Oxopropanoate <=> Pyruvate + beta-Alanine (R00907, EC 2.6.1.18). Catalysed by beta-alanine--pyruvate transaminase: ACP2YO_36825.
beta-Alanine <=> 3-Oxopropanoate. beta-Alanine + 2-Oxoglutarate <=> 3-Oxopropanoate + L-Glutamate (R00908, EC 2.6.1.19). Catalysed by 4-aminobutyrate aminotransferase / (S)-3-amino-2-methylpropionate transaminase / 5-aminovalerate transaminase: gabT (ACP2YO_35790).
Acetyl-CoA => Malonyl-CoA. ATP + Acetyl-CoA + HCO3- <=> ADP + Orthophosphate + Malonyl-CoA (R00742, EC 6.4.1.2). Catalysed by acetyl-CoA carboxylase, biotin carboxylase subunit: accC (ACP2YO_25920), ACP2YO_29620; acetyl-CoA carboxylase carboxyl transferase subunit alpha: ACP2YO_46970; acetyl-CoA carboxylase carboxyl transferase subunit beta: accD (ACP2YO_00485); acetyl-CoA carboxylase biotin carboxyl carrier protein: accB (ACP2YO_25915), ACP2YO_29615.
Malonyl-CoA => Acetyl-CoA. Malonyl-CoA <=> Acetyl-CoA + CO2 (R00233, EC 4.1.1.9). Catalysed by malonyl-CoA decarboxylase: ACP2YO_38700.
(S)-Methylmalonate semialdehyde => Propanoyl-CoA. (S)-Methylmalonate semialdehyde + CoA + NAD+ <=> Propanoyl-CoA + CO2 + NADH + H+ (R00935, EC 1.2.1.27). Catalysed by malonate-semialdehyde dehydrogenase (acetylating) / methylmalonate-semialdehyde dehydrogenase: ACP2YO_27675.
Succinate <=> Succinyl-CoA. ATP + Succinate + CoA <=> ADP + Orthophosphate + Succinyl-CoA (R00405, EC 6.2.1.5). Catalysed by succinyl-CoA synthetase alpha subunit: sucD (ACP2YO_02330); succinyl-CoA synthetase beta subunit: sucC (ACP2YO_02320).

## Modules complete in this genome
Propanoyl-CoA metabolism, propanoyl-CoA => succinyl-CoA (M00741)
Methylcitrate cycle (M00982)
